Teichoic acid biosynthesis - Kocuria sp. KD4
KEGG pathway kod00552
Organism: Kocuria sp. KD4 (Prokaryotes > Bacteria > Actinomycetota > Kocuria)
Genes are placed on KEGG's reference pathway by orthology. The organism may not use every step.
Class: Metabolism > Glycan biosynthesis and metabolism

Reactions
  di-trans,poly-cis-Undecaprenyl diphosphate => di-trans,poly-cis-Undecaprenyl phosphate. di-trans,poly-cis-Undecaprenyl diphosphate + H2O <=> di-trans,poly-cis-Undecaprenyl phosphate + Orthophosphate (R05627, EC 3.6.1.27). Catalysed by undecaprenyl-diphosphatase: HBK84_07305.
  UDP-N-acetyl-D-glucosamine + di-trans,poly-cis-Undecaprenyl phosphate => N-Acetyl-alpha-D-glucosaminyl-diphospho-ditrans,octacis-undecaprenol. UDP-N-acetyl-D-glucosamine + di-trans,poly-cis-Undecaprenyl phosphate <=> N-Acetyl-alpha-D-glucosaminyl-diphospho-ditrans,octacis-undecaprenol + UMP (R12859, EC 2.7.8.33). Catalysed by UDP-GlcNAc:undecaprenyl-phosphate/decaprenyl-phosphate GlcNAc-1-phosphate transferase: HBK84_05035.
